Aspergillus lucknowensis CBS 449.75 v1.0 (Aspluc1)

Carbohydrate-active enzymes of this genome, by CAZy family (JGI protein ids).
Taxonomy ID: 176173
Lineage: cellular organisms; Eukaryota; Opisthokonta; Fungi; Dikarya; Ascomycota; saccharomyceta; Pezizomycotina; leotiomyceta; Eurotiomycetes; Eurotiomycetidae; Eurotiales; Aspergillaceae; Aspergillus; Aspergillus subgen. Nidulantes
PMID: 40371420
Glycoside Hydrolases (GH) in 309 proteins; GlycosylTransferases (GT) in 103 proteins; Polysaccharide Lyases (PL) in 15 proteins; Carbohydrate Esterases (CE) in 31 proteins; Auxiliary Activitys (AA) in 45 proteins; Carbohydrate-Binding Modules (CBM) in 61 proteins

GH1
  383872
  382271
  381808
  386613
  377371
  374348
GH2
  389549
  32660
  387653
  387110
  366180
  391248
  387107
  362015
  377935
  223483
  391434
GH3
  386019
  343117
  160728
  388755
  382322
  385807
  377559
  200241
  390432
  218907
  373370
  379597
  168203
  155273
  218393
  300441
  390136
GH5
  376985
  215107
  353231
  375010
  384360
  156977
  385618
  386265
  383060
  223810
  192420
  382077
  355874
  390967
  388670
GH6
  99348
GH7
  223023
  234584
  349514
GH10
  373959
  281103
  378844
  374930
GH11
  387100
  228940
GH12
  392058
  39952
  356808
  324516
GH13
  388859
  387697
  389064
  390536
  375249
  382311
  353711
  377218
  387574
  389488
  367197
  362324
  383007
  92193
GH13+GH133
  349100
GH13+GT5
  376155
  161493
GH15
  391255
GH15+CBM20
  370711
GH16
  211497
  364334
  377526
  385810
  377146
  387135
  390449
  385385
  369376
  327936
  391199
  376488
  374223
GH17
  306434
  356640
  387306
  369444
  179507
GH18
  391796
  384666
  109818
  374547
  381088
  377414
  335848
  390672
  391725
GH18+CBM18+GH18
  353778
GH20
  303827
  387329
GH24
  382299
  376369
GH25
  347595
  390436
  210634
  370023
GH27
  343041
  383484
  382192
GH27+CBMnc
  388418
GH28
  383072
  391965
  391456
  369654
GH29
  379123
  373993
GH30
  374008
GH31
  387673
  389061
  249900
  232723
  383783
  387701
  364111
  387680
  340764
  139389
  377825
GH32
  390245
  385914
  359074
  385915
  345704
GH32+GH1
  384176
GH33
  387285
  374308
GH35
  370745
  27871
  369352
  388637
  391698
GH36
  260767
  333738
  380723
  369831
GH37
  390904
  133709
GH38
  115207
GH39
  379410
  342237
  379104
  384700
  347572
GH43
  383981
  283543
  387900
  380906
  385008
  358689
  199251
  374614
  364302
  157650
  302625
  387910
GH43+CBM35
  381856
  367019
GH43+CBM6
  344485
GH43+CBM91
  391120
  372774
  347571
  389184
  372776
  78359
  366751
  388174
GH43+CBMnc
  371722
  392060
GH45
  386070
GH47
  383648
  383307
  358424
  362963
  343757
  390524
GH49
  375247
  391233
GH51
  371995
  99392
GH53
  389779
GH54
  382030
GH55
  386954
  392073
  238086
  388248
  372187
GH62
  388753
  356614
GH63
  159738
GH65
  229114
GH67
  389831
  390146
  382211
GH71
  370495
  374542
  374032
  388660
  390002
GH72
  281187
  61601
  21212
GH72+CBM43
  355812
  179675
GH75
  377396
  43797
GH76
  371145
  371071
  349193
  352210
GH78
  383073
  381562
  289726
GH79
  391878
GH81
  379815
GH84
  387640
GH88
  372014
  383071
GH92
  376867
  389281
  327940
  391732
  391619
GH93
  248661
  374094
  377929
  379619
  379618
  236085
  388673
GH95
  391861
  390767
  141491
  391052
GH105
  374790
  391557
  379479
GH114
  367940
  388668
GH125
  373854
GH127
  391076
GH128
  356737
  377590
  379094
GH131
  350997
GH132
  372067
  379375
GH134
  141738
GH135
  327156
GH135+GH135
  370830
GH140
  381799
  381799
GH141
  377785
GH142
  379054
  380669
  379054
GH146
  376214
  370567
GH154
  389775
  387933
GH162
  388842
GH172
  391537
GH183
  386887
GH184
  369791
GHnc
  377211
  17348
  374525
  377629
  73471
  245684
  371607
GHnc+CBM50
  85543
GT1
  378671
  374973
  386137
  349900
  208507
  369251
GT2
  389502
  46867
  315059
  63676
  193587
  182301
  225067
  315047
  53070
  82958
  356499
  354218
  378642
  386859
GT3
  264908
GT4
  208851
  386875
  347733
  56226
  189196
  22890
  326837
  392101
GT8
  149789
  331066
GT15
  202465
  266086
  366971
GT20
  347132
  275980
  381697
  389164
  323866
GT21
  382067
GT22
  387020
  171184
  326133
  378347
GT24
  349843
GT31
  249947
  135141
  342606
GT32
  347503
  377067
  41444
  387508
  355889
  324436
  371091
GT33
  319490
GT34
  288541
  367623
GT35
  358542
GT39
  302233
  255516
  357118
GT41
  232612
GT48
  382798
GT50
  223721
GT57
  372165
  373848
GT58
  201487
GT59
  369046
GT62
  371560
  68783
  375096
GT66
  302112
GT69
  388042
  151404
  138568
GT71
  353702
  189265
  382199
  341959
GT76
  132505
GT81
  356843
GT90
  231088
  390048
GT90+GT8
  369959
GTnc
  355891
  389174
  391495
  111489
  378972
  387646
  78503
  266820
  246024
  227835
  157002
  356565
  353709
  371001
  36626
PL1
  241572
  391719
  351073
  390407
  371740
  384143
PL3
  387912
  12952
  108223
PL4
  261080
  388380
  292713
PL9
  371993
PL20
  101022
PL26
  382230
CE1
  376340
  389172
CE2
  243636
CE3
  392259
CE4
  283063
  375364
CE5
  385285
  388657
  391084
  372380
  29922
  348862
  348899
CE8
  110182
CE9
  300496
CE12
  379600
  371987
CE15
  391451
CE16
  60820
  372844
  374310
CEnc
  5382
  76028
  382556
  354435
  352742
  186317
  375048
AA1
  342214
  31543
  90603
  352465
  342271
  342125
AA2
  321235
  308706
AA3
  391116
  333608
  382012
  387742
  297107
  389799
  300495
  28531
  389876
  390056
  353105
  339978
  388407
  374719
AA4
  375523
AA6
  335769
AA8
  390801
AA8+AA3
  352726
AA9
  376165
  375244
  182527
  297602
  209794
  218811
  326487
  191438
  360339
  377947
  332851
AA9+CBM1
  307868
AA11
  22546
  294862
AA13
  383846
AA14
  377589
AA16
  384449
  380663
CBM1+CE2
  379078
CBM1+GH6
  76075
CBM18+CBM18+CBM18+CBM18
  374734
CBM18+CBM18+GH18
  378944
CBM18+CE4+CBM18
  378015
CBM18+GH16
  371690
CBM18+GH18
  316165
  338240
  292380
  387104
  292234
CBM21
  244210
CBM22
  385424
CBM48
  380145
  341956
CBM48+GH13
  174109
CBM50
  378927
  380888
  380734
  366166
CBM50+CBM18+GH18
  367868
  225561
  334931
CBM50+CBM50
  347265
CBM50+CBM50+CBM18+GH18
  386809
  380285
  386278
CBM50+CBM50+CBM50
  352083
  375793
  391622
  368584
  365826
  31337
CBM67+GH78
  371996
CBM87+CE18
  391889